Oleic Acid Oxidation (SMP0463872)

Organism: Paraprevotella xylaniphila YIT 11841
Category: Metabolite Pathway / Metabolic
Propagated by homology from SMP0002039

Summary
The process of oleic acid B-oxidation starts with a 2-trans,5-cis-tetradecadienoyl-CoA that can be either be processed by an enoyl-CoA hydratase by interacting with a water molecules resulting in a 3-hydroxy-5-cis-tetradecenoyl-CoA, which can be oxidized in the fatty acid beta-oxidation. On the other hand 2-trans,5-cis-tetradecadienoyl-CoA can become a 3-trans,5-cis-tetradecadienoyl-CoA through a isomerase. This results interact with a water molecule through a acyl-CoA thioesterase resulting in a hydrogen ion, a coenzyme A and a 3,5-tetradecadienoate

Genes in the diagram
menB, HMPREF9442_02263

Compounds and other labels in the diagram
2-trans,5-cis-tetradecadienoyl-CoA; 3,5-tetradecadienoate; 3,5-Tetradecadienoyl-CoA; 3-hydroxy-5-cis-tetradecenoyl-CoA; Acyl-CoA; Coenzyme A; Fatty acid; Hydrogen Ion; Water